Organism: Salinarchaeum Harcht-Bsk1, genome GCF_000403645.1 (Euryarchaeota); 2 of 12 orthologous groups of one pathway present.

- TadB, Flp/Tad pilus assembly platform protein TadB (COG4965): L593_RS10435 (WP_020446929.1, 568 aa)
- TadC, Flp/Tad pilus assembly platform protein TadC (COG2064): L593_RS13595 (WP_020447550.1, 684 aa)
Not found in this genome: CpaA (COG4960), CpaB (COG3745), CpaC (COG4964), CpaE (COG4963), CpaF (COG4962), Flp (COG3847), RcpB (COG6008), TadD (COG5010), TadE (COG4961), TadF (COG6007)

Pathway or system: Flp/Tad pili.
